Organism: Pisum sativum
Source: MapMan bin assignment (PLAZA 5.0)

Lytic vacuole receptor (5):
Psat1g150800, Psat3g119440, Psat4g209320, Psat4g227720, Psat6g215000

Storage vacuole receptor (1):
Psat6g187960

Regulatory factor (3):
Psat4g143000, Psat6g006560, Psat7g015440

MapMan bin: Vesicle trafficking > post-Golgi trafficking > vacuolar protein sorting
Identifier: 22.3.3
Parent bin: Vesicle trafficking > post-Golgi trafficking
Child terms with annotated genes: Vesicle trafficking > post-Golgi trafficking > vacuolar protein sorting > lytic vacuole sorting receptor (VSR) (5); Vesicle trafficking > post-Golgi trafficking > vacuolar protein sorting > storage vacuole sorting receptor (RMR) (1); Vesicle trafficking > post-Golgi trafficking > vacuolar protein sorting > regulatory factor (COV1) (3)
